Organism: Citreimonas salinaria. Proteins placed by automatic annotation (unreviewed entries).

Member: L-erythrulose-1-phosphate isomerase (EC 5.3.1.33). Genes: tpiA (SAMN05444340_105108, A0A1H3IJ99)
  L-erythrulose 1-phosphate = D-erythrulose 4-phosphate [RHEA:49588]

Pathway: erythritol degradation (carbohydrate metabolism) in Citreimonas salinaria.
